Clusters of the STRING functional association network
Organism: Oryza barthii
Each line gives the genes, then the name.

A0A0D3EKQ6, A0A0D3ER87, A0A0D3FRM5, A0A0D3FTW8, A0A0D3G258, A0A0D3G2M4, A0A0D3G5L1, A0A0D3GQK9, A0A0D3GQL0, A0A0D3GWP9, A0A0D3H454, A0A0D3HIW0 -> Mixed, incl. Efflux transmembrane transporter activity, and CAAX-box protein maturation
A0A0D3G258, A0A0D3G2M4, A0A0D3G5L1, A0A0D3GWP9, A0A0D3H454 -> ABC transporter, and Efflux transmembrane transporter activity
A0A0D3EKQ6, A0A0D3FRM5, A0A0D3FTW8, A0A0D3GQK9, A0A0D3GQL0 -> CAAX-box protein maturation, and Aminotransferase-like, plant mobile domain
A0A0D3EUI5, A0A0D3EZ99, A0A0D3F1R1, A0A0D3FBW4, A0A0D3FHS3, A0A0D3FM89, A0A0D3FYQ4, A0A0D3G0N8, A0A0D3G4A3, A0A0D3GH54, A0A0D3HLX4 -> Mixed, incl. ABC transporter, CbiO/EcfA subunit, and Suppression of apoptosis
A0A0D3EZ99, A0A0D3FBW4, A0A0D3FHS3, A0A0D3FM89, A0A0D3FYQ4, A0A0D3G0N8 -> Mixed, incl. Suppression of apoptosis, and ATPase dependent transmembrane transport complex
A0A0D3GWF3, A0A0D3H0M1, A0A0D3H3B0, A0A0D3HI86, A0A0D3HRE5 -> Pigment accumulation in tissues, and Protein of unknown function DUF3675
A0A0D3F881, A0A0D3FGH8, A0A0D3FMY9, A0A0D3FMZ0, A0A0D3G0E8 -> Mixed, incl. Detection of bacterium, and Actin filament
A0A0D3F095, A0A0D3G2L4, A0A0D3G3V3, A0A0D3GKB1, A0A0D3HIN9 -> Response to aluminum ion
A0A0D3EJM2, A0A0D3EJM4, A0A0D3EJN1, A0A0D3EPQ4, A0A0D3EYZ7, A0A0D3F766, A0A0D3FA38, A0A0D3FE54, A0A0D3FEM4, A0A0D3FG07, A0A0D3FG55, A0A0D3FIU2, A0A0D3FMW5, A0A0D3FTK7, A0A0D3FUT3, A0A0D3FX71, A0A0D3G8M2, A0A0D3GAZ0, A0A0D3GB44, A0A0D3GFM9, A0A0D3GFN0, A0A0D3GFN2, A0A0D3GFN3, A0A0D3GFN4, A0A0D3GFN5, A0A0D3GQK4, A0A0D3GZX1, A0A0D3H0Q6, A0A0D3H1C4, A0A0D3H5I4, A0A0D3HBB3, A0A0D3HEM5, A0A0D3HL85, A0A0D3HNJ6, A0A0D3HX49 -> Fatty acid elongation
A0A0D3EJM2, A0A0D3EJM4, A0A0D3EJN1, A0A0D3EPQ4, A0A0D3F766, A0A0D3FE54, A0A0D3FEM4, A0A0D3FG07, A0A0D3FIU2, A0A0D3FMW5, A0A0D3FTK7, A0A0D3FUT3, A0A0D3FX71, A0A0D3G8M2, A0A0D3GAZ0, A0A0D3GFM9, A0A0D3GFN0, A0A0D3GFN2, A0A0D3GFN3, A0A0D3GFN4, A0A0D3GFN5, A0A0D3GZX1, A0A0D3H0Q6, A0A0D3H5I4, A0A0D3HBB3, A0A0D3HEM5, A0A0D3HL85, A0A0D3HNJ6, A0A0D3HX49 -> Fatty acid elongation
A0A0D3EJM2, A0A0D3EJM4, A0A0D3EJN1, A0A0D3EPQ4, A0A0D3F766, A0A0D3FE54, A0A0D3FIU2, A0A0D3FMW5, A0A0D3FTK7, A0A0D3FUT3, A0A0D3FX71, A0A0D3G8M2, A0A0D3GAZ0, A0A0D3GFM9, A0A0D3GFN0, A0A0D3GFN2, A0A0D3GFN5, A0A0D3GZX1, A0A0D3H0Q6, A0A0D3H5I4, A0A0D3HEM5, A0A0D3HL85, A0A0D3HNJ6, A0A0D3HX49 -> Synthesis of very long-chain fatty acyl-CoAs, and Very-long-chain 3-ketoacyl-CoA synthase activity
A0A0D3EJM2, A0A0D3EJM4, A0A0D3EJN1, A0A0D3EPQ4, A0A0D3F766, A0A0D3FE54, A0A0D3FIU2, A0A0D3FTK7, A0A0D3FUT3, A0A0D3FX71, A0A0D3G8M2, A0A0D3GAZ0, A0A0D3GFM9, A0A0D3GFN0, A0A0D3GFN5, A0A0D3GZX1, A0A0D3HL85, A0A0D3HNJ6 -> Very long-chain fatty acid biosynthetic process, and Fatty acid elongase activity
A0A0D3EJM2, A0A0D3EJM4, A0A0D3EPQ4, A0A0D3F766, A0A0D3FTK7, A0A0D3FUT3, A0A0D3FX71, A0A0D3G8M2, A0A0D3GAZ0, A0A0D3GFM9, A0A0D3GFN5, A0A0D3GZX1, A0A0D3HL85 -> Synthesis of very long-chain fatty acyl-CoAs, and Very-long-chain 3-ketoacyl-CoA synthase activity
A0A0D3EJM2, A0A0D3EPQ4, A0A0D3F766, A0A0D3GAZ0, A0A0D3GZX1 -> Very long-chain fatty acid biosynthetic process, and Very-long-chain 3-ketoacyl-CoA synthase activity
A0A0D3EJM4, A0A0D3FTK7, A0A0D3FX71, A0A0D3G8M2, A0A0D3GFM9, A0A0D3HL85 -> Protein-tyrosine phosphatase-like, PTPLA, and Androgen biosynthesis
A0A0D3FKW8, A0A0D3FSA7, A0A0D3FU24, A0A0D3GTV2, A0A0D3HDS0, A0A0D3HJ64, A0A0D3HTX6 -> Mixed, incl. Serine/threonine-protein kinase Atg1-like, and Cellular response to carbon dioxide
A0A0D3EIM1, A0A0D3EJB3, A0A0D3EKI0, A0A0D3F277, A0A0D3F4R6, A0A0D3FAB0, A0A0D3FCP4, A0A0D3FG31, A0A0D3FGZ9, A0A0D3FH75, A0A0D3FS04, A0A0D3FX48, A0A0D3G5M6, A0A0D3G5R9, A0A0D3G8E2, A0A0D3GDG0, A0A0D3GF31, A0A0D3GF35, A0A0D3GF37, A0A0D3GGE1, A0A0D3GID4, A0A0D3GQ28, A0A0D3GSG7, A0A0D3GSG8, A0A0D3H6K2, A0A0D3H6K3, A0A0D3HBI5, A0A0D3HBL7, A0A0D3HCM8, A0A0D3HDP0, A0A0D3HHK1, A0A0D3HIR2 -> Mixed, incl. Very-long-chain 3-ketoacyl-CoA synthase, and snRNA processing
A0A0D3EIM1, A0A0D3EKI0, A0A0D3F277, A0A0D3F4R6, A0A0D3FAB0, A0A0D3FCP4, A0A0D3FG31, A0A0D3FGZ9, A0A0D3FH75, A0A0D3FS04, A0A0D3FX48, A0A0D3G5M6, A0A0D3G8E2, A0A0D3GDG0, A0A0D3GF37, A0A0D3GGE1, A0A0D3GID4, A0A0D3GQ28, A0A0D3GSG7, A0A0D3GSG8, A0A0D3H6K2, A0A0D3H6K3, A0A0D3HBI5, A0A0D3HBL7, A0A0D3HHK1, A0A0D3HIR2 -> Mixed, incl. snRNA processing, and Very-long-chain 3-ketoacyl-CoA synthase
A0A0D3EIM1, A0A0D3EKI0, A0A0D3F277, A0A0D3F4R6, A0A0D3FAB0, A0A0D3FCP4, A0A0D3FG31, A0A0D3FGZ9, A0A0D3FH75, A0A0D3FS04, A0A0D3G8E2, A0A0D3GDG0, A0A0D3GF37, A0A0D3GID4, A0A0D3GQ28, A0A0D3GSG7, A0A0D3H6K2, A0A0D3H6K3, A0A0D3HBI5, A0A0D3HHK1, A0A0D3HIR2 -> snRNA processing, and Very-long-chain 3-ketoacyl-CoA synthase
A0A0D3EIM1, A0A0D3EKI0, A0A0D3F277, A0A0D3F4R6, A0A0D3FG31, A0A0D3FGZ9, A0A0D3FH75, A0A0D3FS04, A0A0D3G8E2, A0A0D3GF37, A0A0D3GQ28, A0A0D3H6K2, A0A0D3H6K3, A0A0D3HBI5, A0A0D3HIR2 -> snRNA processing, and Very-long-chain 3-ketoacyl-CoA synthase
A0A0D3EIM1, A0A0D3EKI0, A0A0D3F4R6, A0A0D3FG31, A0A0D3FGZ9, A0A0D3G8E2, A0A0D3GF37, A0A0D3H6K2, A0A0D3H6K3, A0A0D3HIR2 -> snRNA processing, and Very-long-chain 3-ketoacyl-CoA synthase
A0A0D3EKI0, A0A0D3FG31, A0A0D3FGZ9, A0A0D3H6K3, A0A0D3HIR2 -> Integrator complex, and Beta-Casp domain
A0A0D3FF36, A0A0D3FMA5, A0A0D3FT75, A0A0D3GK31, A0A0D3H9G6, A0A0D3HCM7 -> Carbohydrate binding domain, and Synaptotagmin, plant
A0A0D3G3M3, A0A0D3GUF9, A0A0D3GVF0, A0A0D3HBW0, A0A0D3HH22 -> ODR-4-like, and Allantoate deiminase activity
A0A0D3ERX0, A0A0D3F7E3, A0A0D3F7F7, A0A0D3FS79, A0A0D3FXQ4, A0A0D3GAH6 -> Mixed, incl. Protein CHUP1-like, and Wall-associated receptor kinase C-terminal
A0A0D3EX10, A0A0D3EXY0, A0A0D3F5G8, A0A0D3F865, A0A0D3F9P7, A0A0D3FJY9, A0A0D3FNV5, A0A0D3FUZ2, A0A0D3GCQ1, A0A0D3GDT0, A0A0D3GIC1, A0A0D3GQ30, A0A0D3GQ32, A0A0D3GX99, A0A0D3GZ07, A0A0D3H8N0, A0A0D3HPM3 -> Fatty acid desaturase, and Acyl-ACP thioesterase
A0A0D3EX10, A0A0D3F865, A0A0D3FJY9, A0A0D3FUZ2, A0A0D3GCQ1, A0A0D3GDT0, A0A0D3GIC1, A0A0D3GZ07, A0A0D3H8N0, A0A0D3HPM3 -> Acyl-ACP thioesterase, and Fatty acid desaturase
A0A0D3F865, A0A0D3FJY9, A0A0D3GDT0, A0A0D3GIC1, A0A0D3GZ07 -> Acyl-ATP thioesterase, and Enoyl-[acyl-carrier-protein] reductase (NADH)
A0A0D3EPH9, A0A0D3EWN3, A0A0D3FJC5, A0A0D3FK37, A0A0D3H0C2 -> Caffeine metabolism, and Urate catabolic process
A0A0D3EME3, A0A0D3EUZ8, A0A0D3EWR7, A0A0D3F3F1, A0A0D3FB70, A0A0D3FB74, A0A0D3FB78, A0A0D3FK43, A0A0D3FS31, A0A0D3FS35, A0A0D3FS49, A0A0D3FS50, A0A0D3FS53, A0A0D3FS59, A0A0D3FSQ4, A0A0D3FYJ3, A0A0D3FYU6, A0A0D3FZ65, A0A0D3G6S8, A0A0D3G826, A0A0D3GBJ5, A0A0D3GQ64, A0A0D3GSS1, A0A0D3H455, A0A0D3H870, A0A0D3HKA4, A0A0D3HW79 -> Subtilase family, and ABC transporters in lipid homeostasis
A0A0D3EME3, A0A0D3EUZ8, A0A0D3F3F1, A0A0D3FB74, A0A0D3FB78, A0A0D3FK43, A0A0D3FS35, A0A0D3FS49, A0A0D3FS50, A0A0D3FS59, A0A0D3FSQ4, A0A0D3FYJ3, A0A0D3FYU6, A0A0D3FZ65, A0A0D3G6S8, A0A0D3G826, A0A0D3GBJ5, A0A0D3GSS1, A0A0D3H455, A0A0D3H870, A0A0D3HKA4, A0A0D3HW79 -> Subtilase family, and N6-(Delta2-isopentenyl)-adenosine 5-monophosphate phosphoribohydrolase activity
A0A0D3EME3, A0A0D3EUZ8, A0A0D3FB78, A0A0D3FK43, A0A0D3FS49, A0A0D3FS50, A0A0D3FS59, A0A0D3FSQ4, A0A0D3FYJ3, A0A0D3FYU6, A0A0D3FZ65, A0A0D3G6S8, A0A0D3G826, A0A0D3GBJ5, A0A0D3GSS1, A0A0D3H870, A0A0D3HW79 -> Subtilase family, and N6-(Delta2-isopentenyl)-adenosine 5-monophosphate phosphoribohydrolase activity
A0A0D3EME3, A0A0D3FB78, A0A0D3FS49, A0A0D3FS50, A0A0D3FS59, A0A0D3FYJ3, A0A0D3FYU6, A0A0D3G6S8, A0A0D3G826, A0A0D3GBJ5 -> Subtilase family, and N6-(Delta2-isopentenyl)-adenosine 5-monophosphate phosphoribohydrolase activity
A0A0D3FS49, A0A0D3FS50, A0A0D3FYU6, A0A0D3G826, A0A0D3GBJ5 -> N6-(Delta2-isopentenyl)-adenosine 5-monophosphate phosphoribohydrolase activity, and Subtilisin-like protease
A0A0D3EUZ8, A0A0D3FSQ4, A0A0D3FZ65, A0A0D3GSS1, A0A0D3H870, A0A0D3HW79 -> Subtilase family, and ABC transporters in lipid homeostasis
A0A0D3F114, A0A0D3FU82, A0A0D3FX07, A0A0D3GS25, A0A0D3H1U6 -> Mixed, incl. Growth factor receptor cysteine-rich domain superfamily, and Protein kinase
A0A0D3EJT9, A0A0D3ETD1, A0A0D3ETD3, A0A0D3EUB6, A0A0D3EYA2, A0A0D3F8R9, A0A0D3F8Y6, A0A0D3F9Q4, A0A0D3FCY9, A0A0D3FEY0, A0A0D3FF74, A0A0D3FGC1, A0A0D3FHE6, A0A0D3FJT9, A0A0D3FPP1, A0A0D3FPP2, A0A0D3FPP3, A0A0D3FPP9, A0A0D3FPQ1, A0A0D3FQU7, A0A0D3FXZ1, A0A0D3FY62, A0A0D3FZ15, A0A0D3FZC7, A0A0D3G2G3, A0A0D3G2Q2, A0A0D3G4C6, A0A0D3G8P1, A0A0D3G9P8, A0A0D3GN91, A0A0D3GP30, A0A0D3GPF0, A0A0D3GPZ6, A0A0D3GTA1, A0A0D3GTA2, A0A0D3H2K9, A0A0D3H4J8, A0A0D3HCU0, A0A0D3HES3, A0A0D3HF10, A0A0D3HFP3, A0A0D3HHS2, A0A0D3HQY6, A0A0D3HV12, A0A0D3HVW7 -> TIM23 mitochondrial import inner membrane translocase complex, and Tim10-like
A0A0D3EJT9, A0A0D3ETD1, A0A0D3ETD3, A0A0D3EUB6, A0A0D3F8R9, A0A0D3FCY9, A0A0D3FEY0, A0A0D3FGC1, A0A0D3FHE6, A0A0D3FJT9, A0A0D3FPP1, A0A0D3FPP2, A0A0D3FPP3, A0A0D3FPP9, A0A0D3FPQ1, A0A0D3FXZ1, A0A0D3FZ15, A0A0D3G2Q2, A0A0D3G4C6, A0A0D3G8P1, A0A0D3G9P8, A0A0D3GN91, A0A0D3GPF0, A0A0D3GPZ6, A0A0D3GTA1, A0A0D3GTA2, A0A0D3HCU0, A0A0D3HES3, A0A0D3HF10, A0A0D3HFP3, A0A0D3HV12 -> TIM23 mitochondrial import inner membrane translocase complex, and TIM22 mitochondrial import inner membrane insertion complex
A0A0D3EJT9, A0A0D3ETD1, A0A0D3ETD3, A0A0D3EUB6, A0A0D3F8R9, A0A0D3FCY9, A0A0D3FEY0, A0A0D3FGC1, A0A0D3FHE6, A0A0D3FJT9, A0A0D3FPQ1, A0A0D3FXZ1, A0A0D3FZ15, A0A0D3G2Q2, A0A0D3G8P1, A0A0D3G9P8, A0A0D3GN91, A0A0D3GPF0, A0A0D3GPZ6, A0A0D3GTA1, A0A0D3GTA2, A0A0D3HCU0, A0A0D3HES3, A0A0D3HF10, A0A0D3HFP3, A0A0D3HV12 -> TIM23 mitochondrial import inner membrane translocase complex, and Allinase
A0A0D3ETD1, A0A0D3ETD3, A0A0D3EUB6, A0A0D3F8R9, A0A0D3FCY9, A0A0D3FEY0, A0A0D3FGC1, A0A0D3FHE6, A0A0D3FJT9, A0A0D3FXZ1, A0A0D3FZ15, A0A0D3G2Q2, A0A0D3G8P1, A0A0D3G9P8, A0A0D3GPF0, A0A0D3GPZ6, A0A0D3GTA2, A0A0D3HCU0, A0A0D3HES3, A0A0D3HFP3, A0A0D3HV12 -> TIM23 mitochondrial import inner membrane translocase complex, and Allinase
